Sulfate assimilation in Bagarius yarrelli

Class: Sulfur metabolism. Proteins placed by automatic annotation (unreviewed entries).

Member: multiple inositol-polyphosphate phosphatase (EC 3.1.3.62); 3-phytase (EC 3.1.3.8); 4-phytase (EC 3.1.3.26); 2,3-bisphosphoglycerate 3-phosphatase (EC 3.1.3.80). Genes: Baya_0619 (A0A556TIS8)
  1D-myo-inositol 1,2,4,5,6-pentakisphosphate + H2O = 1D-myo-inositol 1,2,5,6-tetrakisphosphate + phosphate [RHEA:77115]
  1D-myo-inositol 1,2,3,6-tetrakisphosphate + H2O = 1D-myo-inositol 1,2,3-trisphosphate + phosphate [RHEA:77123]
  1D-myo-inositol 1,4,5,6-tetrakisphosphate + H2O = 1D-myo-inositol 1,4,5-trisphosphate + phosphate [RHEA:77147]
  1D-myo-inositol hexakisphosphate + H2O = 1D-myo-inositol 1,2,4,5,6-pentakisphosphate + phosphate [RHEA:16989]
  1D-myo-inositol 1,2,3-trisphosphate + H2O = 1D-myo-inositol 2,3-bisphosphate + phosphate [RHEA:77127]
  1D-myo-inositol 1,2-bisphosphate + H2O = 1D-myo-inositol 2-phosphate + phosphate [RHEA:77135]
  1D-myo-inositol 1,2,3,5,6-pentakisphosphate + H2O = 1D-myo-inositol 1,2,3,6-tetrakisphosphate + phosphate [RHEA:77111]
  1D-myo-inositol 1,2,6-trisphosphate + H2O = 1D-myo-inositol 1,2-bisphosphate + phosphate [RHEA:77131]
  1D-myo-inositol hexakisphosphate + H2O = 1D-myo-inositol 1,2,3,5,6-pentakisphosphate + phosphate [RHEA:20960]
  1D-myo-inositol 1,2,5,6-tetrakisphosphate + H2O = 1D-myo-inositol 1,2,6-trisphosphate + phosphate [RHEA:77119]
  1D-myo-inositol 1,3,4,5,6-pentakisphosphate + H2O = 1D-myo-inositol 1,4,5,6-tetrakisphosphate + phosphate [RHEA:77143]
  (2R)-2,3-bisphosphoglycerate + H2O = (2R)-2-phosphoglycerate + phosphate [RHEA:27381]
  1D-myo-inositol 2,3-bisphosphate + H2O = 1D-myo-inositol 2-phosphate + phosphate [RHEA:77139]
Other members. Genes: Baya_1860 (A0A556TMC4)
